Terpenoid backbone biosynthesis - Spiroplasma litorale
KEGG pathway sll00900
Organism: Spiroplasma litorale (Prokaryotes > Bacteria > Mycoplasmatota > Spiroplasma)
Derived from the reference map by orthology, which does not show that the pathway is active here.
Class: Metabolism > Metabolism of terpenoids and polyketides

[C5 isoprenoid biosynthesis, non-mevalonate pathway (module M00096, partly present)]
1) D-Glyceraldehyde 3-phosphate + Pyruvate <=> 1-Deoxy-D-xylulose 5-phosphate. Pyruvate + D-Glyceraldehyde 3-phosphate <=> 1-Deoxy-D-xylulose 5-phosphate + CO2 (R05636, EC 2.2.1.7). Catalysed by 1-deoxy-D-xylulose-5-phosphate synthase: dxs (SLITO_v1c04810).
2) 1-Deoxy-D-xylulose 5-phosphate => 2-C-Methyl-D-erythritol 4-phosphate. 2-C-Methyl-D-erythritol 4-phosphate + NADP+ <=> 1-Deoxy-D-xylulose 5-phosphate + NADPH + H+ (R05688, EC 1.1.1.267). Catalysed by 1-deoxy-D-xylulose-5-phosphate reductoisomerase: dxr (SLITO_v1c02790).
3) 2-C-Methyl-D-erythritol 4-phosphate => 4-(Cytidine 5'-diphospho)-2-C-methyl-D-erythritol. 2-C-Methyl-D-erythritol 4-phosphate + CTP <=> 4-(Cytidine 5'-diphospho)-2-C-methyl-D-erythritol + Diphosphate (R05633, EC 2.7.7.60). Catalysed by 2-C-methyl-D-erythritol 4-phosphate cytidylyltransferase: ispD (SLITO_v1c00190).
4) 4-(Cytidine 5'-diphospho)-2-C-methyl-D-erythritol => 2-Phospho-4-(cytidine 5'-diphospho)-2-C-methyl-D-erythritol. 4-(Cytidine 5'-diphospho)-2-C-methyl-D-erythritol + ATP <=> 2-Phospho-4-(cytidine 5'-diphospho)-2-C-methyl-D-erythritol + ADP (R05634, EC 2.7.1.148). Catalysed by 4-diphosphocytidyl-2-C-methyl-D-erythritol kinase: ispE (SLITO_v1c10980).
5) 2-Phospho-4-(cytidine 5'-diphospho)-2-C-methyl-D-erythritol => 2-C-Methyl-D-erythritol 2,4-cyclodiphosphate. 2-Phospho-4-(cytidine 5'-diphospho)-2-C-methyl-D-erythritol <=> 2-C-Methyl-D-erythritol 2,4-cyclodiphosphate + CMP (R05637, EC 4.6.1.12). Catalysed by 2-C-methyl-D-erythritol 2,4-cyclodiphosphate synthase: ispF (SLITO_v1c10730).
6) 2-C-Methyl-D-erythritol 2,4-cyclodiphosphate => 1-Hydroxy-2-methyl-2-butenyl 4-diphosphate. 2-C-Methyl-D-erythritol 2,4-cyclodiphosphate + 2 Reduced ferredoxin <=> 1-Hydroxy-2-methyl-2-butenyl 4-diphosphate + H2O + 2 Oxidized ferredoxin (R08689, EC 1.17.7.1). Catalysed by (E)-4-hydroxy-3-methylbut-2-enyl-diphosphate synthase: ispG (SLITO_v1c08480). Alternatively: 1-Hydroxy-2-methyl-2-butenyl 4-diphosphate + H2O + Oxidized flavodoxin <=> 2-C-Methyl-D-erythritol 2,4-cyclodiphosphate + Reduced flavodoxin (R10859, EC 1.17.7.3). Catalysed by (E)-4-hydroxy-3-methylbut-2-enyl-diphosphate synthase: ispG.
7) 1-Hydroxy-2-methyl-2-butenyl 4-diphosphate => Isopentenyl diphosphate. 1-Hydroxy-2-methyl-2-butenyl 4-diphosphate + 2 Reduced ferredoxin + 2 H+ <=> Isopentenyl diphosphate + 2 Oxidized ferredoxin + H2O (R05884, EC 1.17.7.4). Catalysed by 4-hydroxy-3-methylbut-2-en-1-yl diphosphate reductase: ispH (SLITO_v1c02990).
8) Isopentenyl diphosphate <=> Dimethylallyl diphosphate. Reaction R01123. No gene is listed for this step.

[Further reactions]
1-Hydroxy-2-methyl-2-butenyl 4-diphosphate => Dimethylallyl diphosphate. Dimethylallyl diphosphate + 2 Oxidized ferredoxin + H2O <=> 1-Hydroxy-2-methyl-2-butenyl 4-diphosphate + 2 Reduced ferredoxin + 2 H+ (R08210, EC 1.17.7.4). Catalysed by 4-hydroxy-3-methylbut-2-en-1-yl diphosphate reductase: ispH.
trans,trans-Farnesyl diphosphate => di-trans,poly-cis-Undecaprenyl diphosphate. trans,trans-Farnesyl diphosphate + 8 Isopentenyl diphosphate <=> di-trans,poly-cis-Undecaprenyl diphosphate + 8 Diphosphate (R06447, EC 2.5.1.31). Catalysed by undecaprenyl diphosphate synthase: uppS (SLITO_v1c02770).
